Protoheme biosynthesis in Cinara cedri

Class: Porphyrin-containing compound metabolism. Proteins placed by automatic annotation (unreviewed entries).

Sub-pathway: protoheme from protoporphyrin-IX
Step 1 of 1: protoporphyrin ferrochelatase (EC 4.98.1.1). Genes: CINCED_3A000090 (A0A5E4N1C6)
  heme b + 2 H(+) = protoporphyrin IX + Fe(2+) [RHEA:22584]
